Carbohydrate-active enzymes of one genome, by CAZy family (locus or protein name [GenBank protein]).
Glycoside Hydrolases (GH) in 32 proteins; GlycosylTransferases (GT) in 45 proteins; Carbohydrate Esterases (CE) in 18 proteins; Carbohydrate-Binding Modules (CBM) in 5 proteins

GH1 (1): I3U41_16590 [QSN19551.1]
GH3 (1): I3U41_23615 [QSN23832.1]
GH6 (1): I3U41_25210 [QSN21051.1]
GH13 (2): I3U41_08455 [QSN22576.1]; I3U41_07950 [QSN22493.1]
GH15 (2): I3U41_08855 [QSN22646.1]; I3U41_03035 (OtsB) [QSN23400.1]
GH16 (2): I3U41_25020 [QSN21019.1]; I3U41_09660 [QSN23543.1]
GH19 (3): I3U41_09515 [QSN22767.1]; I3U41_25750 [QSN23915.1]; I3U41_00745 [QSN21257.1]
GH27 (1): I3U41_22855 [QSN20639.1]
GH38 (1): I3U41_22465 [QSN20566.1]
GH57 (1): I3U41_18085 (fragment) [QSN23713.1]
GH63 (1): I3U41_25510 [QSN21104.1]
GH76 (1): I3U41_22620 [QSN20597.1]
GH183 (2): I3U41_01920 [QSN23371.1]; I3U41_18635 [QSN19892.1]
GH184 (2): I3U41_02075 [QSN21489.1]; I3U41_17240 [QSN19653.1]
GHnc (9): I3U41_08625 [QSN22605.1]; I3U41_25230 [QSN21054.1]; I3U41_06380 [QSN23480.1]; I3U41_07395 [QSN22397.1]; I3U41_08165 [QSN22531.1]; I3U41_17280 [QSN19660.1]; I3U41_25325 [QSN21073.1]; I3U41_04475 [QSN21903.1]; I3U41_21720 [QSN20436.1]
GT1 (7): I3U41_24745 (fragment) [QSN23853.1]; I3U41_15935 [QSN19439.1]; I3U41_21885 [QSN20463.1]; I3U41_21845 [QSN20458.1]; I3U41_24790 [QSN20979.1]; I3U41_24785 [QSN20978.1]; I3U41_21860 [QSN20461.1]
GT2 (7): I3U41_19315 [QSN23740.1]; I3U41_02670 [QSN21592.1]; I3U41_11250 [QSN23064.1]; I3U41_04605 [QSN21924.1]; I3U41_01145 [QSN21331.1]; I3U41_01300 [QSN21360.1]; I3U41_20400 (MftF) [QSN20213.1]
GT4 (11): I3U41_05060 [QSN22005.1]; I3U41_15125 [QSN19302.1]; I3U41_23695 [QSN20781.1]; I3U41_10350 [QSN22914.1]; I3U41_21610 (MshA) [QSN20416.1]; I3U41_11125 [QSN23045.1]; I3U41_20965 [QSN20310.1]; I3U41_05055 [QSN22004.1]; I3U41_07325 (GlgA) [QSN22385.1]; I3U41_18090 [QSN19798.1]; I3U41_05035 [QSN22000.1]
GT20 (1): I3U41_22055 [QSN20494.1]
GT28 (1): I3U41_10500 (MurG) [QSN23560.1]
GT35 (2): I3U41_07955 (GlgP) [QSN22494.1]; I3U41_09735 [QSN22804.1]
GT39 (1): I3U41_06145 [QSN22181.1]
GT51 (2): I3U41_02265 (Pona2) [QSN21521.1]; I3U41_25415 [QSN23873.1]
GT53 (4): I3U41_05380 [QSN22050.1]; I3U41_01215 [QSN21344.1]; I3U41_01220 [QSN21345.1]; I3U41_01235 [QSN21348.1]
GT81 (1): I3U41_07300 [QSN22381.1]
GT85 (1): I3U41_01240 [QSN21349.1]
GT87 (4): I3U41_00770 [QSN21260.1]; I3U41_07095 [QSN22344.1]; I3U41_01590 [QSN21407.1]; I3U41_10395 [QSN22922.1]
GT89 (1): I3U41_01160 [QSN21334.1]
GT119 (2): I3U41_10495 (FtsW) [QSN22938.1]; I3U41_00190 [QSN21170.1]
CE1 (5): I3U41_08525 [QSN22589.1]; I3U41_01175 [QSN21337.1]; I3U41_01165 [QSN21335.1]; I3U41_05140 (fragment) [QSN22013.1]; I3U41_01170 [QSN21336.1]
CE4 (2): I3U41_15355 (PuuE) [QSN23655.1]; I3U41_06785 [QSN22293.1]
CE5 (7): I3U41_20070 [QSN23750.1]; I3U41_23355 [QSN23827.1]; I3U41_20075 [QSN20151.1]; I3U41_20060 [QSN23749.1]; I3U41_17640 [QSN19720.1]; I3U41_05255 [QSN22032.1]; I3U41_20295 [QSN20193.1]
CE9 (1): I3U41_02005 (NagA) [QSN21477.1]
CE14 (3): I3U41_21400 (McA) [QSN20385.1]; I3U41_06605 (McA) [QSN22259.1]; I3U41_07150 (MshB) [QSN22355.1]
CBM2 (1): I3U41_13450 [QSN19003.1]
CBM48+GH13 (2): I3U41_14105 (GlgX) [QSN19117.1]; I3U41_07945 (GlgB) [QSN23513.1]
CBM50 (1): I3U41_12095 [QSN23216.1]
CBM50+CBM50+CBM50 (1): I3U41_25350 [QSN21076.1]

Name of this entry: Mycobacteroides abscessus subsp. abscessus GD54.